Protein translocation > peroxisome > importomer translocation system > cargo-receptor system > component Pex5
Musa acuminata, MapMan bin assignment (PLAZA 5.0)

Identifier: 23.4.1.1.1
Parent bin: Protein translocation > peroxisome > importomer translocation system > cargo-receptor system

Genes assigned to this bin (1):
- Ma07_g21840
